Carbon fixation in photosynthetic organisms - Sporosarcina trichiuri
KEGG pathway strb00710
Organism: Sporosarcina trichiuri (Prokaryotes > Bacteria > Bacilli > Sporosarcina)
The steps and any description are KEGG's general ones. This genome's genes are matched to them by orthology.
Only part of this genome's gene assignments is listed here.
Class: Metabolism > Energy metabolism

Reductive pentose phosphate cycle (Calvin cycle) (module M00165, partly present):
1) CO2 + D-Ribulose 1,5-bisphosphate => 3-Phospho-D-glycerate. Reaction R00024.
2) 3-Phospho-D-glycerate => 3-Phospho-D-glyceroyl phosphate. Reaction R01512.
3) 3-Phospho-D-glyceroyl phosphate => D-Glyceraldehyde 3-phosphate. D-Glyceraldehyde 3-phosphate + Orthophosphate + NAD+ <=> 3-Phospho-D-glyceroyl phosphate + NADH + H+ (R01061, EC 1.2.1.12, 1.2.1.59). Catalysed by glyceraldehyde 3-phosphate dehydrogenase (phosphorylating): gap (QWT68_01655); glyceraldehyde-3-phosphate dehydrogenase (NAD(P)+) (phosphorylating): QWT68_03130. Alternatively: D-Glyceraldehyde 3-phosphate + Orthophosphate + NADP+ <=> 3-Phospho-D-glyceroyl phosphate + NADPH + H+ (R01063, EC 1.2.1.59). Catalysed by glyceraldehyde-3-phosphate dehydrogenase (NAD(P)+) (phosphorylating): QWT68_03130.
4) D-Glyceraldehyde 3-phosphate <=> Glycerone phosphate (R01015, EC 5.3.1.1). Catalysed by triosephosphate isomerase (TIM): tpiA (QWT68_01665).
5) D-Glyceraldehyde 3-phosphate + Glycerone phosphate => D-Fructose 1,6-bisphosphate. D-Fructose 1,6-bisphosphate <=> Glycerone phosphate + D-Glyceraldehyde 3-phosphate (R01068, EC 4.1.2.13). Catalysed by fructose-bisphosphate aldolase, class I: QWT68_14385.
6) D-Fructose 1,6-bisphosphate => D-Fructose 6-phosphate. D-Fructose 1,6-bisphosphate + H2O <=> D-Fructose 6-phosphate + Orthophosphate (R00762, EC 3.1.3.11). Catalysed by fructose-1,6-bisphosphatase II: glpX (QWT68_10575).
7) D-Fructose 6-phosphate + D-Glyceraldehyde 3-phosphate <=> D-Erythrose 4-phosphate + D-Xylulose 5-phosphate (R01067, EC 2.2.1.1). Catalysed by transketolase: tkt (QWT68_06635).
8) D-Erythrose 4-phosphate + Glycerone phosphate => Sedoheptulose 1,7-bisphosphate. Sedoheptulose 1,7-bisphosphate <=> Glycerone phosphate + D-Erythrose 4-phosphate (R01829, EC 4.1.2.13). Catalysed by fructose-bisphosphate aldolase, class I: QWT68_14385.
9) From the product of step 7: D-Erythrose 4-phosphate + D-Fructose 6-phosphate => Sedoheptulose 7-phosphate + D-Glyceraldehyde 3-phosphate. Sedoheptulose 7-phosphate + D-Glyceraldehyde 3-phosphate <=> D-Erythrose 4-phosphate + D-Fructose 6-phosphate (R08575, EC 2.2.1.2). Catalysed by transaldolase: fsa (QWT68_10585).
10) From the product of step 8: Sedoheptulose 1,7-bisphosphate => Sedoheptulose 7-phosphate. Reaction R01845.
11) Sedoheptulose 7-phosphate + D-Glyceraldehyde 3-phosphate <=> D-Ribose 5-phosphate + D-Xylulose 5-phosphate (R01641, EC 2.2.1.1). Catalysed by transketolase: tkt.
12) D-Ribose 5-phosphate <=> D-Ribulose 5-phosphate (R01056, EC 5.3.1.6). Catalysed by ribose 5-phosphate isomerase B: rpiB (QWT68_10515).
13) From the product of step 11: D-Xylulose 5-phosphate => D-Ribulose 5-phosphate. D-Ribulose 5-phosphate <=> D-Xylulose 5-phosphate (R01529, EC 5.1.3.1). Catalysed by ribulose-phosphate 3-epimerase: rpe (QWT68_07285).
14) D-Ribulose 5-phosphate => D-Ribulose 1,5-bisphosphate. Reaction R01523.

Further reactions:
- Oxaloacetate => (S)-Malate. (S)-Malate + NAD+ <=> Oxaloacetate + NADH + H+ (R00342, EC 1.1.1.37). Catalysed by malate dehydrogenase: mdh (QWT68_03095).
- Oxaloacetate => Phosphoenolpyruvate. ATP + Oxaloacetate <=> ADP + Phosphoenolpyruvate + CO2 (R00341, EC 4.1.1.49). Catalysed by phosphoenolpyruvate carboxykinase (ATP): pckA (QWT68_02280).
